Gluconeogenesis in Rhinopithecus roxellana

Class: Carbohydrate biosynthesis. Proteins placed by automatic annotation (unreviewed entries).

Member: phosphoenolpyruvate carboxykinase (GTP) (EC 4.1.1.32). Genes: PCK2 (A0A2K6NC65)
  oxaloacetate + GTP = phosphoenolpyruvate + GDP + CO2 [RHEA:10388]
Member: phosphoenolpyruvate carboxykinase (GTP) (EC 4.1.1.32). Genes: PCK1 (A0A2K6QW16)
  oxaloacetate + GTP = phosphoenolpyruvate + GDP + CO2 [RHEA:10388]
  L-seryl-[protein] + GTP = O-phospho-L-seryl-[protein] + GDP + H(+) [RHEA:64020]
Member: fructose-bisphosphatase (EC 3.1.3.11). Genes: FBP1 (A0A2K6QKP4), FBP2 (A0A2K6QW76)
  beta-D-fructose 1,6-bisphosphate + H2O = beta-D-fructose 6-phosphate + phosphate [RHEA:11064]
Member: glucose-6-phosphatase (EC 3.1.3.9). Genes: G6PC1 (A0A2K6NKG9), G6PC2 (A0A2K6Q1Q9)
  D-glucose 6-phosphate + H2O = D-glucose + phosphate [RHEA:16689]
Member: triose-phosphate isomerase (EC 5.3.1.1); methylglyoxal synthase (EC 4.2.3.3). Genes: ENSRROG00000002587.1 (A0A2K6N8T1), ENSRROG00000033701.1 (A0A2K6PS69), ENSRROG00000045274.1 (A0A2K6RUD8)
  D-glyceraldehyde 3-phosphate = dihydroxyacetone phosphate [RHEA:18585]
  dihydroxyacetone phosphate = methylglyoxal + phosphate [RHEA:17937]
Member: pyruvate carboxylase (EC 6.4.1.1). Genes: PC (A0A2K6NY27)
  hydrogencarbonate + pyruvate + ATP = oxaloacetate + ADP + phosphate + H(+) [RHEA:20844]
Other members. Genes: PCK2 (A0A2K6NC72), G6PC3 (A0A2K6NM56)
